Lipoteichoic acid biosynthesis in Latilactobacillus sakei subsp. sakei 23K

Class: Cell wall biogenesis. Proteins placed by automatic annotation (unreviewed entries).

Member: D-alanine--[D-alanyl-carrier protein] ligase (EC 6.2.1.54). Genes: dltA (LCA_0395, Q38YN1)
  holo-[D-alanyl-carrier protein] + D-alanine + ATP = D-alanyl-[D-alanyl-carrier protein] + AMP + diphosphate [RHEA:55132]
Other members. Genes: dltD (LCA_0398, Q38YM8), dltB (LCA_0396, Q38YN0)
